Organism: Utricularia gibba
Source: MapMan bin assignment (PLAZA 5.0)

Genes assigned to this bin (1):
- unitig_87.g27985

MapMan bin: Cellular respiration > oxidative phosphorylation > ATP synthase complex > peripheral MF1 subcomplex > subunit alpha
Identifier: 2.4.6.2.1
Parent bin: Cellular respiration > oxidative phosphorylation > ATP synthase complex > peripheral MF1 subcomplex
